Organism: Glycine max
Source: SoyCyc table of 20230103 (computationally predicted pathway/genome database)

Reactions in order:
1. a [glycerolipid]-palmitate + dioxygen + 2 reduced ferredoxin [iron-sulfur] cluster + 2 H+ => a [glycerolipid]-(7Z)-hexadecenoate + 2 H2O + 2 oxidized ferredoxin [iron-sulfur] cluster (EC 1.14.19.42)
   enzyme: palmitoyl-lipid 7-desaturase, encoded by Glyma.10G104833, Glyma.08G212900, Glyma.07G030000
2. a [glycerolipid]-(7Z)-hexadecenoate + 2 reduced ferredoxin [iron-sulfur] cluster + dioxygen + 2 H+ => a [glycerolipid]-(7Z,10Z)-hexadecadienoate + 2 oxidized ferredoxin [iron-sulfur] cluster + 2 H2O (EC 1.14.19.23)
   no enzyme is linked to this step in the database
3. a [glycerolipid]-(7Z,10Z)-hexadecadienoate + dioxygen + 2 reduced ferredoxin [iron-sulfur] cluster + 2 H+ => a [glycerolipid]-(7Z,10Z,13Z)-hexadecatrienoate + 2 H2O + 2 oxidized ferredoxin [iron-sulfur] cluster (EC 1.14.19.35)
   enzyme: (7Z,10Z)-hexadecadienoyl-lipid 13-desaturase, encoded by Glyma.01G120400, Glyma.07G151300, Glyma.03G056700, Glyma.18G202600

Genes (7): Glyma.10G104833, Glyma.08G212900, Glyma.07G030000, Glyma.01G120400, Glyma.07G151300, Glyma.03G056700, Glyma.18G202600

Pathway name: (7Z,10Z,13Z)-hexadecatrienoate biosynthesis

Identifier: PWY-7590
Pathway class: Polyunsaturated Fatty Acid Biosynthesis
Evidence in the reference record: computational

Summary (from the reference record of this pathway):
Plants that accumulate (7Z,10Z,13Z)-hexadeca-7,10,13-trienoate are termed 16:3 plants and include Brassica napus (rape), Spinacia oleracea (spinach), and Arabidopsis thaliana. In these plants, (7Z,10Z,13Z)-hexadeca-7,10,13-trienoate is the second-most-abundant fatty acid after α-linolenate, and can comprise up to 30% of the total fatty acid [PMID 3741384]. This polyunsaturated fatty acid is confined to the sn-2 position of monogalactosyldiacylglycerol (MGDG) and is a functional component of thylakoid membranes. (7Z,10Z,13Z)-Hexadecatrienoate is produced from palmitate which is incorporated into the lipid in a three-step desaturation pathway. The three desaturation reactions are catalyzed sequentially by ADS3, FAD6 [PMID 15377388], and FAD7 [PMID 8226956] or FAD8 [PMID 12232435].
